Organism: Triticum aestivum
Source: MapMan bin assignment (PLAZA 5.0)

Genes assigned to this bin (9):
TraesCS5A03G0695500 LOC123072276 LOC123151723 LOC123125090 LOC123165365 LOC123059208 LOC123080507 LOC123157484 TraesCS3A03G1072300

MapMan bin: Chromatin organisation > nucleosome remodeling > ISWI chromatin remodeling complexes > ISWI-CRA complex > component FHA
Identifier: 12.4.2.3.3
Parent bin: Chromatin organisation > nucleosome remodeling > ISWI chromatin remodeling complexes > ISWI-CRA complex
